Lipid metabolism > glycerolipid biosynthesis > phosphatidate > endoplasmic reticulum phosphatidate biosynthesis > glycerol-3-phosphate acyltransferase (GPAT9)
Pisum sativum, MapMan bin assignment (PLAZA 5.0)

Identifier: 5.2.1.2.3
Parent bin: Lipid metabolism > glycerolipid biosynthesis > phosphatidate > endoplasmic reticulum phosphatidate biosynthesis

Genes assigned to this bin (1):
- Psat1g147840
